# Tryptophan metabolism - Streptomyces tendae
KEGG pathway stee00380
Organism: Streptomyces tendae (Prokaryotes > Bacteria > Actinomycetota > Streptomyces)
Derived from the reference map by orthology, which does not show that the pathway is active here.
Only part of this genome's gene assignments is listed here.
Class: Metabolism > Amino acid metabolism

Reactions:
  L-Tryptophan => L-Formylkynurenine. L-Tryptophan + Oxygen <=> L-Formylkynurenine (R00678, EC 1.13.11.11). Catalysed by tryptophan 2,3-dioxygenase: F3L20_01130, F3L20_18840.
  3-Hydroxyanthranilate => Cinnavalininate. 2 3-Hydroxyanthranilate + 4 Oxygen <=> Cinnavalininate + 2 Superoxide + 2 Hydrogen peroxide + 2 H+ (R02670, EC 1.11.1.21, 1.11.1.6). Catalysed by catalase: F3L20_05565, F3L20_17355, F3L20_21290; catalase-peroxidase: katG (F3L20_20915).
  Indole-3-acetaldehyde => Indole-3-acetate. Indole-3-acetaldehyde + NAD+ + H2O <=> Indole-3-acetate + NADH + H+ (R02678, EC 1.2.1.3). Catalysed by aldehyde dehydrogenase (NAD+): F3L20_01750, F3L20_04395, F3L20_09300, F3L20_32185, F3L20_33550.
  3-Indoleacetonitrile => Indole-3-acetate. 3-Indoleacetonitrile + 2 H2O <=> Indole-3-acetate + Ammonia (R03093, EC 3.5.5.1). Catalysed by nitrilase: F3L20_33360.
  2-Oxoadipate => Glutaryl-CoA. 2-Oxoadipate + CoA + NAD+ <=> Glutaryl-CoA + CO2 + NADH + H+ (R01933, EC 1.2.1.-). Catalysed by dihydrolipoyl dehydrogenase: lpdA (F3L20_24450).
  Crotonoyl-CoA => (S)-3-Hydroxybutanoyl-CoA. (S)-3-Hydroxybutanoyl-CoA <=> Crotonoyl-CoA + H2O (R03026, EC 4.2.1.17). Catalysed by enoyl-CoA hydratase: F3L20_06545; 3-hydroxyacyl-CoA dehydrogenase / enoyl-CoA hydratase / 3-hydroxybutyryl-CoA epimerase: F3L20_14890.
  (S)-3-Hydroxybutanoyl-CoA => Acetoacetyl-CoA. (S)-3-Hydroxybutanoyl-CoA + NAD+ <=> Acetoacetyl-CoA + NADH + H+ (R01975, EC 1.1.1.35). Catalysed by 3-hydroxyacyl-CoA dehydrogenase / enoyl-CoA hydratase / 3-hydroxybutyryl-CoA epimerase: F3L20_14890.
  Acetoacetyl-CoA => Acetyl-CoA. 2 Acetyl-CoA <=> CoA + Acetoacetyl-CoA (R00238, EC 2.3.1.9). Catalysed by acetyl-CoA C-acetyltransferase: F3L20_02615, F3L20_06290, F3L20_14885, F3L20_28665.
  5-Hydroxyindoleacetaldehyde => 5-Hydroxyindoleacetate. 5-Hydroxyindoleacetaldehyde + NAD+ + H2O <=> 5-Hydroxyindoleacetate + H+ + NADH (R04903, EC 1.2.1.3). Catalysed by aldehyde dehydrogenase (NAD+): F3L20_01750, F3L20_04395, F3L20_09300, F3L20_32185, F3L20_33550.
